Protoheme biosynthesis in Kaistia soli DSM 19436

Class: Porphyrin-containing compound metabolism. Proteins placed by automatic annotation (unreviewed entries).

Sub-pathway: protoheme from protoporphyrin-IX
Step 1 of 1: protoporphyrin ferrochelatase (EC 4.98.1.1); coproporphyrin ferrochelatase (EC 4.99.1.9). Genes: hemH (SAMN02745157_4178, A0A1M5JDG5)
  heme b + 2 H(+) = protoporphyrin IX + Fe(2+) [RHEA:22584]
  Fe-coproporphyrin III + 2 H(+) = coproporphyrin III + Fe(2+) [RHEA:49572]
